Glycerophospholipid metabolism in Shewanella algae

Class: Membrane lipid metabolism. Proteins placed by automatic annotation (unreviewed entries).

Member: glycerol-3-phosphate dehydrogenase [NAD(P)(+)] (EC 1.1.1.94); glycerol-3-phosphate dehydrogenase (NAD(+)) (EC 1.1.1.8). Genes: gpsA (NCTC10738_01724, A0A379ZNC5)
  sn-glycerol 3-phosphate + NAD(+) = dihydroxyacetone phosphate + NADH + H(+) [RHEA:11092]
  sn-glycerol 3-phosphate + NADP(+) = dihydroxyacetone phosphate + NADPH + H(+) [RHEA:11096]
